Glyoxylate and dicarboxylate metabolism in Candidatus Methylomirabilis oxyfera
Subsystem of Path2Models BMID000000142314, a genome-scale metabolic model of Candidatus Methylomirabilis oxyfera. It holds 23 reactions and 21 genes.
The model assigns no subsystems; reactions are grouped by the KEGG pathway of their KEGG reaction, so a group may be only a fragment of its pathway. Arrows are two-way because the pipeline did not curate directions.

reaction | equation | compartment | EC | gene rule | PMID
isocitrate hydro-lyase (cis-aconitate-forming) | H2O + cis-aconitate(3-) <=> isocitrate(3-) | intracellular | 4.2.1.3 | DAMO_0386 | -
citrate hydro-lyase (cis-aconitate-forming) | H2O + cis-aconitate(3-) <=> citrate | intracellular | 4.2.1.3, 4.2.1.4 | DAMO_0386 | -
acetyl-CoA:oxaloacetate C-acetyltransferase (thioester-hydrolysing) | H2O + acetyl-CoA(4-) + oxaloacetate <=> H(+) + CoA + citrate | intracellular | 2.3.3.1, 2.3.3.3, 4.1.3.7 | DAMO_2812 | -
Acetyl-CoA:acetyl-CoA C-acetyltransferase | CoA + acetoacetyl-CoA(4-) <=> 2 acetyl-CoA(4-) | intracellular | 2.3.1.16, 2.3.1.9 | DAMO_0652 or DAMO_0683 | -
L-Glutamate:ammonia ligase (ADP-forming) | H(+) + L-glutamine zwitterion + ADP + phosphate <=> NH4(+) + ATP + L-glutamate | intracellular | 6.3.1.2 | DAMO_1055 | -
L-glutamate:ferredoxin oxidoreductase (transaminating) | 2 H(+) + 2 reduced ferredoxin + 2-oxoglutarate + L-glutamine zwitterion <=> 2 oxidized ferredoxin + 2 L-glutamate | intracellular | 1.4.7.1 | DAMO_0867 | -
glycine synthase | glycine + (6S)-5,6,7,8-tetrahydrofolate + NAD(+) <=> NADH(2-) + CO(2) + NH4(+) + (6R)-5,10-methylenetetrahydrofolate | intracellular | 1.4.4.2, 1.8.1.4, 2.1.2.10 | DAMO_0705 or DAMO_0704 | -
Formate:NAD+ oxidoreductase | formate + NAD(+) <=> NADH(2-) + CO(2) | intracellular | 1.2.1.2 | DAMO_0853 or DAMO_1138 | -
(S)-malate:NAD+ oxidoreductase | H(+) + NADH(2-) + oxaloacetate <=> NAD(+) + (S)-malate | intracellular | 1.1.1.299, 1.1.1.37, 1.1.1.38 | DAMO_1996 | -
D-Glycerate:NAD+ 2-oxidoreductase | H(+) + NADH(2-) + 3-hydroxypyruvate <=> D-glycerate + NAD(+) | intracellular | 1.1.1.26, 1.1.1.29, 1.1.1.79, 1.1.1.81 | DAMO_1543 | -
D-Glycerate:NADP+ 2-oxidoreductase | H(+) + 3-hydroxypyruvate + NADPH <=> D-glycerate + NADP(+) | intracellular | 1.1.1.79, 1.1.1.81, 1.1.1.92 | DAMO_1543 | -
glycolate:NADP+ oxidoreductase | H(+) + NADPH + glyoxylate <=> glycolate + NADP(+) | intracellular | 1.1.1.26, 1.1.1.79 | DAMO_3031 or DAMO_3172 | -
Glycolate:oxygen 2-oxidoreductase | hydrogen peroxide + glyoxylate <=> glycolate + dioxygen | intracellular | 1.1.3.-, 1.1.3.15 | DAMO_3031 or DAMO_3172 | -
Glycolate:NAD+ oxidoreductase | H(+) + NADH(2-) + glyoxylate <=> glycolate + NAD(+) | intracellular | 1.1.1.26, 1.1.1.29, 1.1.1.79 | DAMO_3031 or DAMO_3172 | -
glycolate:acceptor 2-oxidoreductase | AH2 + glyoxylate <=> glycolate + an oxidized electron acceptor | intracellular | 1.1.99.14 | DAMO_3031 or DAMO_3172 | -
D-Ribulose 1,5-bisphosphate oxygenase | 2 H(+) + 3-phospho-D-glycerate + 2-phosphonatoglycolate(3-) <=> D-ribulose 1,5-bisphosphate(4-) + dioxygen | intracellular | 4.1.1.-, 4.1.1.39 | DAMO_2165 or DAMO_2166 | -
5,10-Methylenetetrahydrofolate:glycine hydroxymethyltransferase | (6R)-5,10-methylenetetrahydrofolate + H2O + glycine <=> L-serine + (6S)-5,6,7,8-tetrahydrofolate | intracellular | 2.1.2.1 | DAMO_1077 or DAMO_0704 | -
L-Serine:glyoxylate aminotransferase | L-serine + glyoxylate <=> glycine + 3-hydroxypyruvate | intracellular | 2.6.1.45 | DAMO_1077 | -
10-Formyltetrahydrofolate amidohydrolase | H2O + 10-formyltetrahydrofolate(2-) <=> H(+) + formate + (6S)-5,6,7,8-tetrahydrofolate | intracellular | 3.5.1.10 | DAMO_2586 | -
(R)-Methylmalonyl-CoA CoA-carbonylmutase | succinyl-CoA(5-) <=> (R)-methylmalonyl-CoA(5-) | intracellular | 5.4.99.2 | DAMO_1219 | -
Methylmalonyl-CoA epimerase | (R)-methylmalonyl-CoA(5-) <=> (S)-methylmalonyl-CoA(5-) | intracellular | 5.1.99.1 | DAMO_1220 | -
Propanoyl-CoA:carbon-dioxide ligase (ADP-forming) | H(+) + (S)-methylmalonyl-CoA(5-) + ADP + phosphate <=> ATP + bicarbonate + propionyl-CoA(4-) | intracellular | 6.4.1.3 | DAMO_1216 | -
(2S)-ethylmalonyl-CoA epimerase | (2S)-ethylmalonyl-CoA <=> (S)-ethylmalonyl-CoA | intracellular | 5.1.99.1 | DAMO_1220 | -